phaeogem Laminaria digitata MALE: Entner-Doudoroff pathway I
Organism: Laminaria digitata
7 reactions and 84 genes.

reaction | equation | compartment | EC | gene rule | PMID
2PGADEHYDRAT-RXN: 2-Phospho-D-glycerate hydro-lyase | 2-phospho-D-glycerate <=> phosphoenolpyruvate + H2O | cytosol | - | (L_digitata_M_contig95407_2_1 and L_digitata_M_contig129931_1_1 and L_digitata_M_contig125984_1_1 and L_digitata_M_contig149529_2_1) or (L_digitata_M_contig2503_2_3) or (L_digitata_M_contig76136_1_1) or (L_digitata_M_contig75089_1_1 and L_digitata_M_contig105746_1_1 and L_digitata_M_contig127025_1_1) or (L_digitata_M_contig76136_1_1 and L_digitata_M_contig75089_1_1 and L_digitata_M_contig105746_1_1 and L_digitata_M_contig127025_1_1) or (L_digitata_M_contig75089_1_1 and L_digitata_M_contig127025_1_1) or (L_digitata_M_contig74459_1_1) or (L_digitata_M_contig105746_1_1) or (L_digitata_M_contig148859_1_1) | -
PEPDEPHOS-RXN: ATP:pyruvate O2-phosphotransferase | H+ + phosphoenolpyruvate + ADP => pyruvate + ATP | cytosol | - | (L_digitata_M_contig1059_1_1) or (L_digitata_M_contig13664_1_1) or (L_digitata_M_contig101463_1_1 and L_digitata_M_contig28759_1_1) or (L_digitata_M_contig74536_1_1) or (L_digitata_M_contig61022_2_1 and L_digitata_M_contig141242_1_1) or (L_digitata_M_contig87320_2_1 and L_digitata_M_contig138933_1_1) or (L_digitata_M_contig67164_1_1) or (L_digitata_M_contig101830_1_1) or (L_digitata_M_contig101463_1_1) or (L_digitata_M_contig74920_2_1) or (L_digitata_M_contig28759_1_1) or (L_digitata_M_contig111228_1_1 and L_digitata_M_contig78970_1_1) or (L_digitata_M_contig101415_1_1) or (L_digitata_M_contig121522_2_1) or (L_digitata_M_contig104657_1_1) or (L_digitata_M_contig144541_1_1) | -
GAPOXNPHOSPHN-RXN: D-Glyceraldehyde-3-phosphate:NAD+ oxidoreductase(phosphorylating) | D-glyceraldehyde 3-phosphate + phosphate + NAD+ <=> H+ + 3-phospho-D-glyceroyl phosphate + NADH | cytosol | - | (L_digitata_M_contig12048_1_4) or (L_digitata_M_contig86293_1_1) or (L_digitata_M_contig86357_1_1) or (L_digitata_M_contig112692_1_1) or (L_digitata_M_contig8194_1_1) or (L_digitata_M_contig3345_1_1) or (L_digitata_M_contig24695_1_1 and L_digitata_M_contig29904_1_1) or (L_digitata_M_contig7044_2_1) or (L_digitata_M_contig87582_1_1) or (L_digitata_M_contig29233_1_1) or (L_digitata_M_contig42286_1_1 and L_digitata_M_contig87582_1_1 and L_digitata_M_contig74175_1_1) or (L_digitata_M_contig112692_1_1 and L_digitata_M_contig12048_1_4) or (L_digitata_M_contig74175_1_1) or (L_digitata_M_contig29233_1_1 and L_digitata_M_contig86357_1_1) or (L_digitata_M_contig24695_1_1) or (L_digitata_M_contig7044_2_1 and L_digitata_M_contig112692_1_1 and L_digitata_M_contig12048_1_4) or (L_digitata_M_contig9947_1_1) or (L_digitata_M_contig143856_2_1) or (L_digitata_M_contig30380_1_1 and L_digitata_M_contig9947_1_1) or (L_digitata_M_contig3345_2_1) or (L_digitata_M_contig29904_1_1) or (L_digitata_M_contig42286_1_1 and L_digitata_M_contig74175_1_1) or (L_digitata_M_contig5341_2_1) or (L_digitata_M_contig7044_1_1) | -
PHOSGLYPHOS-RXN: ATP:3-phospho-D-glycerate 1-phosphotransferase | 3-phospho-D-glycerate + ATP <=> 3-phospho-D-glyceroyl phosphate + ADP | cytosol | - | (L_digitata_M_contig72620_1_1 and L_digitata_M_contig32_6_1 and L_digitata_M_contig12038_1_1) or (L_digitata_M_contig8458_3_1 and L_digitata_M_contig35269_1_1 and L_digitata_M_contig25964_1_1) or (L_digitata_M_contig8072_3_3) or (L_digitata_M_contig14919_1_1) or (L_digitata_M_contig6720_1_1) or (L_digitata_M_contig32_6_1) or (L_digitata_M_contig8458_3_1 and L_digitata_M_contig35269_1_1) or (L_digitata_M_contig8458_3_1) or (L_digitata_M_contig72620_1_1 and L_digitata_M_contig12038_1_1) or (L_digitata_M_contig1294_1_1) or (L_digitata_M_contig4456_2_1) or (L_digitata_M_contig3718_5_1 and L_digitata_M_contig14919_1_1) or (L_digitata_M_contig6053_1_1 and L_digitata_M_contig110965_1_1) or (L_digitata_M_contig25964_1_1) or (L_digitata_M_contig30380_1_1) or (L_digitata_M_contig1294_1_1 and L_digitata_M_contig4456_2_1) or (L_digitata_M_contig44746_2_1) or (L_digitata_M_contig110965_1_1) or (L_digitata_M_contig93499_2_1) or (L_digitata_M_contig91832_1_1) | -
GLU6PDEHYDROG-RXN: D-Glucose-6-phosphate:NADP+ 1-oxoreductase | D-glucopyranose 6-phosphate + NADP+ => 6-phospho D-glucono-1,5-lactone + NADPH + H+ | cytosol | - | (L_digitata_M_contig4717_1_1) or (L_digitata_M_contig32144_1_1) or (L_digitata_M_contig6112_3_1) or (L_digitata_M_contig32144_1_1 and L_digitata_M_contig26650_1_1 and L_digitata_M_contig46566_1_1) or (L_digitata_M_contig26650_1_1 and L_digitata_M_contig46566_1_1) or (L_digitata_M_contig129735_1_1) | -
6PGLUCONOLACT-RXN: 6-Phospho-D-glucono-1,5-lactone lactonohydrolase | 6-phospho D-glucono-1,5-lactone + H2O => H+ + D-gluconate 6-phosphate | cytosol | - | (L_digitata_M_contig128749_1_1) or (L_digitata_M_contig129735_1_1) or (L_digitata_M_contig100833_1_1 and L_digitata_M_contig154499_1_1) | -
RXN-15513: 2-Phospho-D-glycerate 2,3-phosphomutase | 2-phospho-D-glycerate <=> 3-phospho-D-glycerate | cytosol | - | (L_digitata_M_contig229_4_2) or (L_digitata_M_contig26921_4_1) or (L_digitata_M_contig27584_1_1) or (L_digitata_M_contig6551_1_1) or (L_digitata_M_contig101671_2_1) or (L_digitata_M_contig229_6_1) or (L_digitata_M_contig5570_6_1) or (L_digitata_M_contig24052_1_1) or (L_digitata_M_contig229_4_2 and L_digitata_M_contig229_6_1) or (L_digitata_M_contig229_8_1) or (L_digitata_M_contig133701_1_1) or (L_digitata_M_contig24052_1_1 and L_digitata_M_contig26921_4_1) | -